MapMan bin: Cellular respiration > oxidative phosphorylation > NADH dehydrogenase complex > module Q (electron output)
Species: Pisum sativum
Database: MapMan bin assignment (PLAZA 5.0)
Identifier: 2.4.1.2
Parent bin: Cellular respiration > oxidative phosphorylation > NADH dehydrogenase complex
Child terms with annotated genes: Cellular respiration > oxidative phosphorylation > NADH dehydrogenase complex > module Q (electron output) > component NQO5 (1); Cellular respiration > oxidative phosphorylation > NADH dehydrogenase complex > module Q (electron output) > component NQO9/TYKY (1)

Cellular respiration > oxidative phosphorylation > NADH dehydrogenase complex > module Q (electron output) > component NQO5 (1):
Psat7g198960

Cellular respiration > oxidative phosphorylation > NADH dehydrogenase complex > module Q (electron output) > component NQO9/TYKY (1):
Psat4g207360
